CTP biosynthesis via de novo pathway in Limibacillus halophilus

Class: Pyrimidine metabolism. Proteins placed by automatic annotation (unreviewed entries).

Sub-pathway: UDP from UMP (UMPK route)
Step 1 of 1: UMP kinase (EC 2.7.4.22). Genes: pyrH (FHR98_002173, A0A839SSN3)
  UMP + ATP = UDP + ADP [RHEA:24400]

Sub-pathway: CTP from UDP
Step 2 of 2: CTP synthase (glutamine hydrolyzing) (EC 6.3.4.2). Genes: FHR98_001649 (A0A839SSB7)
  UTP + L-glutamine + ATP + H2O = CTP + L-glutamate + ADP + phosphate + 2 H(+) [RHEA:26426]
Step 2 of 2: CTP synthase (glutamine hydrolyzing) (EC 6.3.4.2). Genes: pyrG (FHR98_002202, A0A839SWM0)
  UTP + L-glutamine + ATP + H2O = CTP + L-glutamate + ADP + phosphate + 2 H(+) [RHEA:26426]
  UTP + NH4(+) + ATP = CTP + ADP + phosphate + 2 H(+) [RHEA:16597]
  L-glutamine + H2O = L-glutamate + NH4(+) [RHEA:15889]
